Glycerol degradation via glycerol kinase pathway in Pseudothermotoga thermarum DSM 5069

Class: Polyol metabolism. Proteins placed by automatic annotation (unreviewed entries).

Sub-pathway: sn-glycerol 3-phosphate from glycerol
Step 1 of 1: glycerol kinase (EC 2.7.1.30). Genes: glpK (Theth_0993, F7YYP3)
  glycerol + ATP = sn-glycerol 3-phosphate + ADP + H(+) [RHEA:21644]
